Organism: Leersia perrieri

Inferred computationally, by protein orthology, from the curated rice pathway; names of forms and residue numbers follow that pathway's proteins.

Steps:

Step 1. glutamate synthase (NADPH)
Equation: L-Gln + 2OG + NADPH + H+ => 2 L-Glu + NADP+
Compartment: plastid stroma
Catalyst: glutamate synthase (NADPH) [cytosol], glutamate synthase (NADPH) activity (EC 1.4.1.13)
Where:
  L-Gln = L-glutamine zwitterion
  2OG = 2-oxoglutarate(2-)
  L-Glu = L-glutamate(1-)
  glutamate synthase (NADPH) = any of LPERR07G19280, LPERR03G30910, LPERR07G02880

Genes (3): LPERR03G30910, LPERR07G02880, LPERR07G19280

Pathway: Glutamate biosynthesis I
Plant Reactome R-LPE-1119596; GO: L-glutamate biosynthetic process (GO:0097054)

Part of: Amino acid biosynthesis